Protein ubiquitination in Pseudozyma flocculosa

Class: Protein modification. Proteins placed by automatic annotation (unreviewed entries).

Other members. Genes: PSFLO_00085 (A0A5C3EQH4), PSFLO_00709 (A0A5C3ESK7), PSFLO_00356 (A0A5C3ET83), PSFLO_00626 (A0A5C3EU06), PSFLO_01589 (A0A5C3EV04), PSFLO_01821 (A0A5C3EWW1), PSFLO_03495 (A0A5C3F0R2), PSFLO_03918 (A0A5C3F2V6), PSFLO_04477 (A0A5C3F3I8), PSFLO_04455 (A0A5C3F4T8), PSFLO_05197 (A0A5C3F6Q4), PSFLO_05954 (A0A5C3F7Z0), PSFLO_06524 (A0A5C3F9E8), PSFLO_07204 (A0A5C3FBG6)
